# Lipopolysaccharide biosynthesis - Nonlabens dokdonensis
KEGG pathway ndo00540
Organism: Nonlabens dokdonensis (Prokaryotes > Bacteria > Bacteroidota > Nonlabens)
Genes are placed on KEGG's reference pathway by orthology. The organism may not use every step.
Class: Metabolism > Glycan biosynthesis and metabolism

Lipopolysaccharide (LPS) is the major component of the outer membrane of Gram-negative bacteria consisting of three domains: a hydrophobic anchor called lipid A, a non-repeating core oligosaccharide (OS) and a repetitive glycan polymer called O-antigen or O-polysaccharide (O-PS). The enzymes for the biosynthesis of lipid A are well conserved among Gram-negative bacterial species. The core OS connecting lipid A with O-antigen is divided into inner and outer parts. Five core types, K-12 and R1-R4, are identified in Escherichia coli, with the common inner part composed of Kdo (ketodeoxyoctulosonic acid) and Hep (heptose) residues and the outer part made of various sugar residues. O-antigen is the most variable part used for serotyping of pathogenic Escherichia coli, where about 170 types are known. All three domains are involved in toxicity, pathogenicity, antimicrobial resistance and other activities.

KDO2-lipid A biosynthesis, Raetz pathway, LpxL-LpxM type (module M00060, partly present):
1) UDP-N-acetyl-alpha-D-glucosamine => UDP-3-O-(3-hydroxytetradecanoyl)-N-acetylglucosamine. (3R)-3-Hydroxytetradecanoyl-[acyl-carrier protein] + UDP-N-acetyl-alpha-D-glucosamine <=> Acyl-carrier protein + UDP-3-O-(3-hydroxytetradecanoyl)-N-acetylglucosamine (R04567, EC 2.3.1.129). Catalysed by UDP-N-acetylglucosamine acyltransferase: lpxA (DDD_2880).
2) UDP-3-O-(3-hydroxytetradecanoyl)-N-acetylglucosamine => UDP-3-O-(3-hydroxytetradecanoyl)-D-glucosamine. UDP-3-O-(3-hydroxytetradecanoyl)-N-acetylglucosamine + H2O <=> UDP-3-O-(3-hydroxytetradecanoyl)-D-glucosamine + Acetate (R04587, EC 3.5.1.108). Catalysed by UDP-3-O-[3-hydroxymyristoyl] N-acetylglucosamine deacetylase / 3-hydroxyacyl-[acyl-carrier-protein] dehydratase: DDD_2879.
3) UDP-3-O-(3-hydroxytetradecanoyl)-D-glucosamine => UDP-2,3-bis(3-hydroxytetradecanoyl)glucosamine. UDP-3-O-(3-hydroxytetradecanoyl)-D-glucosamine + (3R)-3-Hydroxytetradecanoyl-[acyl-carrier protein] <=> UDP-2,3-bis(3-hydroxytetradecanoyl)glucosamine + Acyl-carrier protein (R04550, EC 2.3.1.191). Catalysed by UDP-3-O-[3-hydroxymyristoyl] glucosamine N-acyltransferase: DDD_3220, lpxD (DDD_2878), DDD_2882.
4) UDP-2,3-bis(3-hydroxytetradecanoyl)glucosamine => Lipid X. UDP-2,3-bis(3-hydroxytetradecanoyl)glucosamine + H2O <=> UMP + Lipid X (R04549, EC 3.6.1.54). Catalysed by UDP-2,3-diacylglucosamine hydrolase: lpxH (DDD_1644).
5) UDP-2,3-bis(3-hydroxytetradecanoyl)glucosamine + Lipid X => Lipid A disaccharide. UDP-2,3-bis(3-hydroxytetradecanoyl)glucosamine + Lipid X <=> UDP + Lipid A disaccharide (R04606, EC 2.4.1.182). Catalysed by lipid-A-disaccharide synthase: lpxB (DDD_2034).
6) Lipid A disaccharide => 2,3,2'3'-Tetrakis(3-hydroxytetradecanoyl)-D-glucosaminyl-1,6-beta-D-glucosamine 1,4'-bisphosphate. ATP + Lipid A disaccharide <=> ADP + 2,3,2'3'-Tetrakis(3-hydroxytetradecanoyl)-D-glucosaminyl-1,6-beta-D-glucosamine 1,4'-bisphosphate (R04657, EC 2.7.1.130). Catalysed by tetraacyldisaccharide 4'-kinase: DDD_0587.
7) 2,3,2'3'-Tetrakis(3-hydroxytetradecanoyl)-D-glucosaminyl-1,6-beta-D-glucosamine 1,4'-bisphosphate => 3-Deoxy-D-manno-octulosonyl-lipid IV(A). 2,3,2'3'-Tetrakis(3-hydroxytetradecanoyl)-D-glucosaminyl-1,6-beta-D-glucosamine 1,4'-bisphosphate + CMP-3-deoxy-D-manno-octulosonate <=> 3-Deoxy-D-manno-octulosonyl-lipid IV(A) + CMP (R04658, EC 2.4.99.12). Catalysed by 3-deoxy-D-manno-octulosonic-acid transferase: kdtA (DDD_1171).
8) 3-Deoxy-D-manno-octulosonyl-lipid IV(A) => KDO2-lipid IVA. 3-Deoxy-D-manno-octulosonyl-lipid IV(A) + CMP-3-deoxy-D-manno-octulosonate <=> KDO2-lipid IVA + CMP (R05074, EC 2.4.99.13). Catalysed by 3-deoxy-D-manno-octulosonic-acid transferase: kdtA.
9) KDO2-lipid IVA => Lauroyl-KDO2-lipid IV(A). Dodecanoyl-[acyl-carrier protein] + KDO2-lipid IVA <=> Lauroyl-KDO2-lipid IV(A) + Acyl-carrier protein (R05146, EC 2.3.1.241). Catalysed by Kdo2-lipid IVA lauroyltransferase/acyltransferase: DDD_3008.
10) Lauroyl-KDO2-lipid IV(A) => KDO2-lipid A. Reaction R05075. No gene is listed for this step.

Further reactions:
* 4'-Dephosphorylated 1-PEtN-KDO-lipid A => H. pylori KDO-lipid A. 4'-Dephosphorylated 1-PEtN-KDO-lipid A + H2O <=> H. pylori KDO-lipid A + (R)-3-(Tetradecanoyloxy)hexadecanoic acid (R12204, EC 3.1.1.-). Catalysed by lipid A 3-O-deacylase: DDD_2920.
* KDO2-lipid A => 3'-O-Deacylated KDO2-lipid A. KDO2-lipid A + H2O <=> 3'-O-Deacylated KDO2-lipid A + (R)-3-(Tetradecanoyloxy)tetradecanoic acid (R12196, EC 3.1.1.-). Catalysed by lipid A 3-O-deacylase: DDD_2920.
* D-Arabinose 5-phosphate => 3-Deoxy-D-manno-octulosonate 8-phosphate. 3-Deoxy-D-manno-octulosonate 8-phosphate + Orthophosphate <=> Phosphoenolpyruvate + D-Arabinose 5-phosphate + H2O (R03254, EC 2.5.1.55). Catalysed by 2-dehydro-3-deoxyphosphooctonate aldolase (KDO 8-P synthase): kdsA (DDD_0308).
* 3-Deoxy-D-manno-octulosonate 8-phosphate => 3-Deoxy-D-manno-octulosonate. 3-Deoxy-D-manno-octulosonate 8-phosphate + H2O <=> 3-Deoxy-D-manno-octulosonate + Orthophosphate (R03350, EC 3.1.3.45). Catalysed by 3-deoxy-D-manno-octulosonate 8-phosphate phosphatase (KDO 8-P phosphatase): kdsC (DDD_3382).
* 3-Deoxy-D-manno-octulosonate => CMP-3-deoxy-D-manno-octulosonate. CTP + 3-Deoxy-D-manno-octulosonate <=> Diphosphate + CMP-3-deoxy-D-manno-octulosonate (R03351, EC 2.7.7.38). Catalysed by 3-deoxy-manno-octulosonate cytidylyltransferase (CMP-KDO synthetase): kdsB (DDD_2621), kdsB1 (DDD_3545).
* Octadecanoyl-[acyl-carrier protein] + H. pylori KDO2-lipid IVA <=> Stearoyl-KDO2-lipid IVA + Acyl-carrier protein (R12193, EC 2.3.1.-). Catalysed by Kdo2-lipid IVA lauroyltransferase/acyltransferase: DDD_3008.
* D-Arabinose 5-phosphate <=> D-Ribulose 5-phosphate (R01530, EC 5.3.1.13). Catalysed by arabinose-5-phosphate isomerase: DDD_2305.
* 3-Deoxy-D-manno-octulosonyl-lipid IV(A) + CMP-3-deoxy-D-manno-octulosonate <=> Di[3-deoxy-D-manno-octulosonyl]-lipid IV(A) + CMP (R06285, EC 2.4.99.13). Catalysed by 3-deoxy-D-manno-octulosonic-acid transferase: kdtA.

Other genes on the map:
* DDD_0382: putative ADP-heptose:LPS heptosyltransferase [K02843; EC 2.4.99.24]
* DDD_1449: O-Antigen Polymerase family [K02847; EC 2.4.99.26]
